L-tryptophan degradation via kynurenine pathway in Sandaracinus amylolyticus

Class: Amino-acid degradation. Proteins placed by automatic annotation (unreviewed entries).

Sub-pathway: L-kynurenine from L-tryptophan
Step 1 of 2: tryptophan 2,3-dioxygenase (EC 1.13.11.11). Genes: kynA (DB32_000632, A0A0F6VZJ2)
  L-tryptophan + O2 = N-formyl-L-kynurenine [RHEA:24536]
